FAD biosynthesis in Pelobium manganitolerans

Class: Cofactor biosynthesis. Proteins placed by automatic annotation (unreviewed entries).

Sub-pathway: FAD from FMN
Step 1 of 1: FAD synthase (EC 2.7.7.2); riboflavin kinase (EC 2.7.1.26). Genes: BCY91_14660 (A0A419S980)
  FMN + ATP + H(+) = FAD + diphosphate [RHEA:17237]
  riboflavin + ATP = FMN + ADP + H(+) [RHEA:14357]
